One subsystem of Chlorella Ohadii GEM (fayazsoleymani/c_ohadii_GEM), a genome-scale metabolic model of Chlorella ohadii: 3 reactions and 2 genes.
The model file names no subsystems; reactions are grouped by the subsystem or pathway that their identifiers have in BiGG, VMH, KEGG or MetaCyc, so a group may be only a fragment of its pathway.

1. 2-decaprenyl-6-hydroxyphenol methylase, EC 2.1.1.222
   3-(all-trans-decaprenyl)benzene-1,2-diol + S-adenosyl-L-methionine -> 6-(all-trans-decaprenyl)-2-methoxy-phenol + H+ + S-adenosyl-L-homocysteine  (mitochondrion)
   Genes: KAI7840350.1

2. 6-decaprenyl-2-methoxy-1,4-benzoquinol methylase;ubiquinone biosynthesis methyltransferase, EC 2.1.1.201
   all trans-decaprenyl-2-methoxy-6-1,4-benzoquinol + S-adenosyl-L-methionine -> S-adenosyl-L-homocysteine + 6-methoxy-3-methyl-2-all-trans-decaprenyl-1,4-benzoquinol + H+  (cytoplasm)
   Genes: KAI7841685.1

3. 3-demethylubiquinone-10 3-O-methyltransferase;3-demethylubiquinol-10 3-O-methyltransferase, EC 2.1.1.64
   3-demethylubiquinol-10 + S-adenosyl-L-methionine -> ubiquinol-10 + H+ + S-adenosyl-L-homocysteine  (mitochondrion)
   Genes: KAI7840350.1

Subsystem: ubiquinol-10 biosynthesis (prokaryotic)